Ascorbate and aldarate metabolism - Intrasporangium calvum
KEGG pathway ica00053
Organism: Intrasporangium calvum (Prokaryotes > Bacteria > Actinomycetota > Intrasporangium)
Derived from the reference map by orthology, which does not show that the pathway is active here.
Only part of this genome's gene assignments is listed here.
Class: Metabolism > Carbohydrate metabolism

Reactions:
  UDP-glucose => UDP-glucuronate. UDP-glucose + H2O + 2 NAD+ <=> UDP-glucuronate + 2 NADH + 2 H+ (R00286, EC 1.1.1.22). Catalysed by UDPglucose 6-dehydrogenase: Intca_1205.
  D-Glucuronolactone <=> D-Glucarate. D-Glucuronolactone + NAD+ + 2 H2O <=> D-Glucarate + NADH + H+ (R02957, EC 1.2.1.3). Catalysed by aldehyde dehydrogenase (NAD+): Intca_1221, Intca_2146.
  2,5-Dioxopentanoate <=> 2-Oxoglutarate. 2,5-Dioxopentanoate + NADP+ + H2O <=> 2-Oxoglutarate + NADPH + H+ (R00264, EC 1.2.1.26, 1.2.1.3). Catalysed by aldehyde dehydrogenase (NAD+): Intca_1221, Intca_2146; 2,5-dioxopentanoate dehydrogenase: Intca_3185.
